A KEGG organism pathway
Organism: Candidatus Rickettsia kotlanii (Prokaryotes > Bacteria > Alphaproteobacteria > Rickettsia)
Genes are placed on KEGG's reference pathway by orthology. The organism may not use every step.
Only part of this genome's gene assignments is listed here.

[Reactions]
* Thiamin diphosphate => Thiamin triphosphate. Thiamin diphosphate + ADP <=> Thiamin triphosphate + AMP (R11319, EC 2.7.4.3). Catalysed by adenylate kinase: adk (FLA4_00610).

Name of this pathway: Thiamine metabolism - Candidatus Rickettsia kotlanii
KEGG pathway rkt00730
Class: Metabolism > Metabolism of cofactors and vitamins
